# Ether lipid metabolism - Gigantopelta aegis (peltospirid snail)
KEGG pathway gae00565
Organism: Gigantopelta aegis (peltospirid snail) (Eukaryotes > Animals > other Protostomes > Mollusks)
Derived from the reference map by orthology, which does not show that the pathway is active here.
Class: Metabolism > Lipid metabolism

[Reactions]
1-(1-Alkenyl)-sn-glycero-3-phosphocholine => sn-Glycero-3-phosphocholine. 1-(1-Alkenyl)-sn-glycero-3-phosphocholine + H2O <=> Aldehyde + sn-Glycero-3-phosphocholine (R02745, EC 3.3.2.2). Catalysed by alkenylglycerophosphocholine hydrolase: 121371560, 121371561, 121381833.
sn-Glycero-3-phosphoethanolamine => 1-(1-Alkenyl)-sn-glycero-3-phosphoethanolamine. 1-(1-Alkenyl)-sn-glycero-3-phosphoethanolamine + H2O <=> Aldehyde + sn-Glycero-3-phosphoethanolamine (R03415, EC 3.3.2.2). Catalysed by alkenylglycerophosphocholine hydrolase: 121371560, 121371561, 121381833.
O-1-Alk-1-enyl-2-acyl-sn-glycero-3-phosphoethanolamine => 1-(1-Alkenyl)-sn-glycero-3-phosphoethanolamine. O-1-Alk-1-enyl-2-acyl-sn-glycero-3-phosphoethanolamine + H2O <=> 1-(1-Alkenyl)-sn-glycero-3-phosphoethanolamine + Carboxylate (R07379, EC 3.1.1.4). Catalysed by secretory phospholipase A2: 121368558, 121379163, 121387949, 121391996; phospholipase B1, membrane-associated: 121369880; cytosolic phospholipase A2: 121373716, 121383122; calcium-independent phospholipase A2: 121378657, 121379264; HRAS-like suppressor 3: 121382745, 121383957.
1-(1-Alkenyl)-sn-glycero-3-phosphoethanolamine => 1-(1-Alkenyl)-sn-glycerol. 1-(1-Alkenyl)-sn-glycero-3-phosphoethanolamine + H2O <=> 1-(1-Alkenyl)-sn-glycerol + Ethanolamine phosphate (R07380, EC 3.1.4.-). Catalysed by ectonucleotide pyrophosphatase/phosphodiesterase family member 6: 121385464, 121385548.
1-(1-Alkenyl)-sn-glycero-3-phosphoethanolamine => 1-(1-Alkenyl)-sn-glycero-3-phosphate. 1-(1-Alkenyl)-sn-glycero-3-phosphoethanolamine + H2O <=> 1-(1-Alkenyl)-sn-glycero-3-phosphate + Ethanolamine (R07388, EC 3.1.4.39). Catalysed by lysophospholipase D: 121368716.
O-1-Alk-1-enyl-2-acyl-sn-glycero-3-phosphoethanolamine <=> 1-Alkenyl-2-acylglycerol. O-1-Alk-1-enyl-2-acyl-sn-glycero-3-phosphoethanolamine + CMP <=> 1-Alkenyl-2-acylglycerol + CDP-ethanolamine (R07384, EC 2.7.8.1). Catalysed by ethanolaminephosphotransferase: 121374183; choline/ethanolamine phosphotransferase: 121380674, 121381324.
O-1-Alk-1-enyl-2-acyl-sn-glycero-3-phosphoethanolamine => 2-Acyl-1-(1-alkenyl)-sn-glycero-3-phosphate. O-1-Alk-1-enyl-2-acyl-sn-glycero-3-phosphoethanolamine + H2O <=> 2-Acyl-1-(1-alkenyl)-sn-glycero-3-phosphate + Ethanolamine (R07385, EC 3.1.4.4). Catalysed by phospholipase D1/2: 121372447, 121372449; phospholipase D3/4: 121371647.
1-Alkyl-2-acetyl-sn-glycerol => 2-Acetyl-1-alkyl-sn-glycero-3-phosphocholine. CDP-choline + 1-Alkyl-2-acetyl-sn-glycerol <=> CMP + 2-Acetyl-1-alkyl-sn-glycero-3-phosphocholine (R04321, EC 2.7.8.2). Catalysed by choline/ethanolamine phosphotransferase: 121380674, 121381324.
2-Acetyl-1-alkyl-sn-glycero-3-phosphocholine => 1-Organyl-2-lyso-sn-glycero-3-phosphocholine. 2-Acetyl-1-alkyl-sn-glycero-3-phosphocholine + H2O <=> 1-Organyl-2-lyso-sn-glycero-3-phosphocholine + Acetate (R04452, EC 3.1.1.47). Catalysed by platelet-activating factor acetylhydrolase IB subunit alpha: 121367976; platelet-activating factor acetylhydrolase IB subunit beta/gamma: 121387484.
1-Organyl-2-lyso-sn-glycero-3-phosphocholine => 2-Acetyl-1-alkyl-sn-glycero-3-phosphocholine. Acetyl-CoA + 1-Organyl-2-lyso-sn-glycero-3-phosphocholine <=> CoA + 2-Acetyl-1-alkyl-sn-glycero-3-phosphocholine (R03437, EC 2.3.1.67). Catalysed by lysophosphatidylcholine acyltransferase / lyso-PAF acetyltransferase: 121388534.
1-Organyl-2-lyso-sn-glycero-3-phosphocholine => 1-Radyl-2-acyl-sn-glycero-3-phosphocholine. Acyl-CoA + 1-Organyl-2-lyso-sn-glycero-3-phosphocholine <=> CoA + 1-Radyl-2-acyl-sn-glycero-3-phosphocholine (R03438, EC 2.3.1.23). Catalysed by lysophosphatidylcholine acyltransferase / lyso-PAF acetyltransferase: 121388534.
1-Radyl-2-acyl-sn-glycero-3-phosphocholine => 1-Organyl-2-lyso-sn-glycero-3-phosphocholine. 1-Radyl-2-acyl-sn-glycero-3-phosphocholine + H2O <=> 1-Organyl-2-lyso-sn-glycero-3-phosphocholine + Carboxylate (R07387, EC 3.1.1.4). Catalysed by secretory phospholipase A2: 121368558, 121379163, 121387949, 121391996; phospholipase B1, membrane-associated: 121369880; cytosolic phospholipase A2: 121373716, 121383122; calcium-independent phospholipase A2: 121378657, 121379264; HRAS-like suppressor 3: 121382745, 121383957.
2-Acyl-1-alkyl-sn-glycero-3-phosphate => 1-Alkyl-2-acylglycerol. 2-Acyl-1-alkyl-sn-glycero-3-phosphate + H2O <=> 1-Alkyl-2-acylglycerol + Orthophosphate (R04162, EC 3.1.3.4). Catalysed by phospholipid phosphatase: 121367243, 121375319, 121375360, 121381267.
1-Alkyl-2-acylglycerol => 1-Alkyl-2-acylglycerophosphoethanolamine. CDP-ethanolamine + 1-Alkyl-2-acylglycerol <=> CMP + 1-Alkyl-2-acylglycerophosphoethanolamine (R06364, EC 2.7.8.1). Catalysed by ethanolaminephosphotransferase: 121374183; choline/ethanolamine phosphotransferase: 121380674, 121381324.
1-Alkyl-2-acylglycerophosphoethanolamine => O-1-Alk-1-enyl-2-acyl-sn-glycero-3-phosphoethanolamine. 1-Alkyl-2-acylglycerophosphoethanolamine + 2 Ferrocytochrome b5 + Oxygen + 2 H+ <=> O-1-Alk-1-enyl-2-acyl-sn-glycero-3-phosphoethanolamine + 2 Ferricytochrome b5 + 2 H2O (R04571, EC 1.14.19.77). Catalysed by plasmanylethanolamine desaturase: 121389420.
1-Alkyl-2-acylglycerol => 1-Radyl-2-acyl-sn-glycero-3-phosphocholine. 1-Alkyl-2-acylglycerol + CDP-choline <=> 1-Radyl-2-acyl-sn-glycero-3-phosphocholine + CMP (R07389, EC 2.7.8.2). Catalysed by choline/ethanolamine phosphotransferase: 121380674, 121381324.
Galactosyl-1-alkyl-2-acylglycerol => Seminolipid. 3'-Phosphoadenylyl sulfate + Galactosyl-1-alkyl-2-acylglycerol <=> Adenosine 3',5'-bisphosphate + Seminolipid (R10805, EC 2.8.2.11). Catalysed by galactosylceramide sulfotransferase: 121378058, 121381624, 121384550, 121387238, 121388849.
Acylglycerone phosphate => O-Alkylglycerone phosphate. Acylglycerone phosphate + Long-chain alcohol <=> O-Alkylglycerone phosphate + Long-chain acid anion (R04311, EC 2.5.1.26). Catalysed by alkyldihydroxyacetonephosphate synthase: 121385361.
